AGORA2 Alistipes provencensis DSM 102308: NAD metabolism
Organism: Alistipes provencensis DSM 102308
15 reactions and 13 genes.

reaction | equation | compartment | EC | gene rule | PMID
L-aspartate oxidase | L-aspartate + H2O + O2 -> Hydrogen peroxide + Ammonium + Oxaloacetate | cytosol | 1.4.3.16 | BN5935_RS02230 | -
L-aspartate oxidase | L-aspartate + Fumarate -> H+ + Iminoaspartate + Succinate | cytosol | 1.4.3.16 | - | -
quinolinate synthase | Dihydroxyacetone phosphate + Iminoaspartate -> 2 H2O + phosphate + quinolinate(2-) | cytosol | 4.1.99.- | BN5935_RS04780 | -
Nicotinate-Nucleotide Diphosphorylase (Carboxylating) | 2 H+ + 5-Phospho-alpha-D-ribose 1-diphosphate + quinolinate(2-) -> CO2 + Nicotinate D-ribonucleotide + Diphosphate | cytosol | 2.4.2.19 | BN5935_RS08290 | -
Nicotinate-Nucleotide Adenylyltransferase | ATP + H+ + Nicotinate D-ribonucleotide -> Deamino-NAD+ + Diphosphate | cytosol | 2.7.7.1, 2.7.7.18 | BN5935_RS11090 | -
NAD synthase (nh3) | ATP + Deamino-NAD+ + Ammonium -> AMP + H+ + NAD+ + Diphosphate | cytosol | 6.3.1.5, 6.3.5.1 | BN5935_RS07915 or BN5935_RS00335 | -
Nicotinate-nucleotide dimethylbenzimidazole phosphoribosyltransferase | 5,6-Dimethylbenzimidazole + Nicotinate D-ribonucleotide -> N1-(5-Phospho-alpha-D-ribosyl)-5,6-dimethylbenzimidazole + H+ + Nicotinate | cytosol | 2.4.2.21 | - | -
nucleotide phosphatase | H+ + Nicotinate + alpha-D-Ribose 1-phosphate <-> Nicotinate D-ribonucleoside + phosphate | cytosol | 2.4.2.1 | BN5935_RS08825 or BN5935_RS12190 | -
Nicotinate D-Ribonucleotide Phosphohydrolase | H2O + Nicotinate D-ribonucleotide -> Nicotinate D-ribonucleoside + phosphate | cytosol | 3.1.3.-, 3.1.3.5 | BN5935_RS02565 or BN5935_RS05725 | -
Nicotinamide-D-Ribonucleotide Amidohydrolase | H2O + NMN <-> Ammonium + Nicotinate D-ribonucleotide | cytosol | 3.5.1.42 | BN5935_RS07365 or BN5935_RS07360 | -
L-aspartate oxidase | L-aspartate + O2 -> Hydrogen peroxide + H+ + Iminoaspartate | cytosol | 1.4.3.16 | BN5935_RS02230 | -
NAD Kinase | ATP + NAD+ -> ADP + H+ + NADP+ | cytosol | 2.7.1.23 | BN5935_RS07115 | -
NAD kinase (dTTP) | dTTP + NAD+ -> dTDP + H+ + NADP+ | cytosol | 2.7.1.23 | BN5935_RS07115 | -
nicotinamide-nucleotide adenylyltransferase | ATP + H+ + NMN -> NAD+ + Diphosphate | cytosol | 2.7.7.1, 2.7.7.18 | BN5935_RS11090 | -
Purine-Nucleoside Phosphorylase | phosphate + N-Ribosylnicotinamide <-> H+ + Nicotinamide + alpha-D-Ribose 1-phosphate | cytosol | 2.4.2.-, 2.4.2.1 | BN5935_RS12190 or BN5935_RS08825 | -

Genes: BN5935_RS02230, BN5935_RS07115, BN5935_RS07915, BN5935_RS00335, BN5935_RS11090, BN5935_RS08290, BN5935_RS08825, BN5935_RS12190, BN5935_RS02565, BN5935_RS05725, BN5935_RS04780, BN5935_RS07365, BN5935_RS07360